Oxidoreductases: acting on other nitrogenous compounds as donors (EC 1.7) in the metabolic network seed_Seed122586_1 of Neisseria meningitidis serogroup B (strain ATCC BAA-335 / MC58)

- nitric-oxide:oxidized azurin oxidoreductase (rxn05890): nitrite + Reduced azurin <=> nitric oxide + Oxidized azurin + H2O [cytoplasm]. Genes: peg.1563. EC 1.7.2.1
- Nitrous-oxide:(acceptor) oxidoreductase (NO-forming) (rxn11932): 2 nitric oxide + hydroquinone <=> nitrous oxide + 1,4-benzoquinone + H2O [cytoplasm]. Genes: peg.1562. EC 1.7.99.7
- Ferrocytochrome-c:oxygen oxidoreductase (rxn00058): 4 Cytochrome c3 + 2 H2O <=> 4 Cytochrome c2 + O2 [cytoplasm]. Genes: peg.1660 and peg.1661 and peg.1662. EC 1.7.2.1
